Path2Models BMID000000141635: genome-scale metabolic model of Strongylocentrotus purpuratus
Generated automatically from KEGG and MetaCyc with the SuBliMinaL Toolbox for the Path2Models project (PMID 24180668). The file also holds 1413 placeholder transport steps without genes, one for each metabolite, which are not listed.

The model has 1465 reactions, 2768 metabolites and 999 genes. Metabolites by compartment: intracellular 1368, extracellular 1367, biomass 33.
The model assigns no subsystems; reactions are grouped by the KEGG pathway of their KEGG reaction, so a group may be only a fragment of its pathway. Arrows are two-way because the pipeline did not curate directions.

Subsystems (reactions, genes):
- Purine metabolism: 100, 127
- Pyrimidine metabolism: 78, 86
- Arginine and proline metabolism: 53, 46
- Fatty acid biosynthesis: 49, 17
- Metabolism of xenobiotics by cytochrome P450: 48, 36
- Amino sugar and nucleotide sugar metabolism: 43, 39
- Glycerophospholipid metabolism: 42, 54
- Glycine, serine and threonine metabolism: 40, 38
- Glycolysis / Gluconeogenesis: 39, 48
- Valine, leucine and isoleucine degradation: 38, 40
- Pyruvate metabolism: 35, 43
- Drug metabolism - cytochrome P450: 35, 34
- Fatty acid degradation: 34, 37
- Inositol phosphate metabolism: 33, 38
- Alanine, aspartate and glutamate metabolism: 33, 25
- Fatty acid elongation: 32, 29
- Tryptophan metabolism: 32, 33
- N-Glycan biosynthesis: 32, 35
- Biosynthesis of unsaturated fatty acids: 31, 21
- Steroid biosynthesis: 31, 14
- Tyrosine metabolism: 31, 23
- Cysteine and methionine metabolism: 30, 30
- Sphingolipid metabolism: 30, 38
- One carbon pool by folate: 28, 16
- Carbon fixation pathways in prokaryotes: 27, 48
- Citrate cycle (TCA cycle): 26, 29
- Glutathione metabolism: 26, 47
- Starch and sucrose metabolism: 24, 29
- Glyoxylate and dicarboxylate metabolism: 24, 28
- Lysine degradation: 24, 42
- Aminoacyl-tRNA biosynthesis: 24, 37
- Drug metabolism - other enzymes: 24, 28
- Folate biosynthesis: 23, 17
- Fructose and mannose metabolism: 22, 25
- Butanoate metabolism: 22, 31
- Propanoate metabolism: 21, 21
- Methane metabolism: 20, 29
- Reactions with no subsystem: 20, 32
- Porphyrin and chlorophyll metabolism: 20, 22
- Pentose phosphate pathway: 19, 22
- Carbon fixation in photosynthetic organisms: 18, 20
- Ubiquinone and other terpenoid-quinone biosynthesis: 18, 10
- Glycosaminoglycan degradation: 18, 21
- Galactose metabolism: 17, 19
- beta-Alanine metabolism: 17, 21
- Pantothenate and CoA biosynthesis: 17, 12
- Various types of N-glycan biosynthesis: 17, 22
- Arachidonic acid metabolism: 17, 24
- Nicotinate and nicotinamide metabolism: 17, 17
- Terpenoid backbone biosynthesis: 16, 18
- Glycerolipid metabolism: 16, 30
- Pentose and glucuronate interconversions: 14, 21
- Ether lipid metabolism: 14, 24
- Phenylalanine metabolism: 12, 16
- Selenocompound metabolism: 12, 12
- Vitamin B6 metabolism: 12, 4
- Retinol metabolism: 12, 21
- Primary bile acid biosynthesis: 12, 4
- Sulfur metabolism: 11, 7
- Histidine metabolism: 11, 22
- Glycosylphosphatidylinositol(GPI)-anchor biosynthesis: 11, 17
- Glycosphingolipid biosynthesis - ganglio series: 11, 5
- Cyanoamino acid metabolism: 10, 7
- Steroid hormone biosynthesis: 10, 9
- Glycosaminoglycan biosynthesis - heparan sulfate / heparin: 9, 7
- alpha-Linolenic acid metabolism: 9, 17
- Ascorbate and aldarate metabolism: 8, 17
- Phenylalanine, tyrosine and tryptophan biosynthesis: 8, 4
- Other types of O-glycan biosynthesis: 8, 10
- Taurine and hypotaurine metabolism: 7, 12
- Valine, leucine and isoleucine biosynthesis: 7, 2
- Lysine biosynthesis: 7, 6
- Glycosaminoglycan biosynthesis - chondroitin sulfate / dermatan sulfate: 7, 7
- Glycosphingolipid biosynthesis - lacto and neolacto series: 7, 4
- Isoquinoline alkaloid biosynthesis: 6, 10
- Caffeine metabolism: 6, 2
- Nitrogen metabolism: 6, 5
- Thiamine metabolism: 6, 3
- Chloroalkane and chloroalkene degradation: 6, 7
- Synthesis and degradation of ketone bodies: 5, 6
- Riboflavin metabolism: 5, 9
- Lipoic acid metabolism: 5, 3
- D-Glutamine and D-glutamate metabolism: 4, 4
- Biotin metabolism: 4, 3
- Benzoate degradation: 3, 5
- Glucosinolate biosynthesis: 3, 1
- Betalain biosynthesis: 3, 5
- Styrene degradation: 3, 3
- Tropane, piperidine and pyridine alkaloid biosynthesis: 3, 4
- Mucin type O-Glycan biosynthesis: 3, 7
- Linoleic acid metabolism: 3, 14
- Glycosphingolipid biosynthesis - globo series: 3, 3
- Sesquiterpenoid and triterpenoid biosynthesis: 3, 2
- Phenylpropanoid biosynthesis: 3, 1
- Streptomycin biosynthesis: 2, 3
- Steroid degradation: 2, 1
- Phosphonate and phosphinate metabolism: 2, 3
- Caprolactam degradation: 2, 3
- Aminobenzoate degradation: 1, 2
- Insect hormone biosynthesis: 1, 1
- Novobiocin biosynthesis: 1, 3
- Atrazine degradation: 1, 1
- Indole alkaloid biosynthesis: 1, 3
- Tetracycline biosynthesis: 1, 1
- Aflatoxin biosynthesis: 1, 1
- Zeatin biosynthesis: 1, 1
- Bisphenol degradation: 1, 2
- Carotenoid biosynthesis: 1, 1

Biomass reaction BIOMASS_REACTION: glycine + L-tyrosine zwitterion + L-aspartate(1-) + L-lysinium(1+) + L-threonine zwitterion + L-isoleucine zwitterion + L-leucine zwitterion + L-valine zwitterion + L-argininium(1+) + L-asparagine zwitterion + glutamate(1-) + L-glutamine zwitterion + L-proline + L-histidine zwitterion + L-alanine zwitterion + L-serine + L-cysteine zwitterion + L-methionine zwitterion + L-phenylalanine + L-tryptophan zwitterion + AMP + GMP(3-) + CMP + UMP(2-) + dAMP + dGMP(2-) + dCMP(2-) + dTMP + glycogen + ATP => ADP + phosphate + biomass